Phenylalanine metabolism in Enterococcus gallinarum ERR2221329
Subsystem of AGORA2 Enterococcus gallinarum ERR2221329, a genome-scale metabolic model of Enterococcus gallinarum ERR2221329, version 2.01. It holds 8 reactions and 8 genes.

1. 3-deoxy-D-arabino-heptulosonate 7-phosphate synthetase, EC 4.1.2.15
   D-Erythrose 4-phosphate + Water + Phosphoenolpyruvate => 2-Dehydro-3-deoxy-D-arabino-heptonate 7-phosphate + hydrogenphosphate  (cytosol)
   Genes: unknown genes and ERR2221329.contigs.RAST.CDS.1117
   MetaNetX MNXR1486

2. 3-dehydroquinate synthase, EC 4.2.3.4
   2-Dehydro-3-deoxy-D-arabino-heptonate 7-phosphate => 3-Dehydroquinate + hydrogenphosphate  (cytosol)
   Genes: ERR2221329.contigs.RAST.CDS.1118
   MetaNetX MNXR1594

3. 3-dehydroquinate dehydratase, irreversible, EC 4.2.1.10
   3-Dehydroquinate => 3-Dehydroshikimate + Water  (cytosol)
   Genes: ERR2221329.contigs.RAST.CDS.1493
   MetaNetX MNXR55233

4. shikimate dehydrogenase, EC 1.1.1.25
   3-Dehydroshikimate + proton + Nicotinamide adenine dinucleotide phosphate - reduced <=> Nicotinamide adenine dinucleotide phosphate + Shikimate  (cytosol)
   Genes: ERR2221329.contigs.RAST.CDS.1116
   MetaNetX MNXR55917

5. shikimate kinase, EC 2.7.1.71
   ATP + Shikimate => ADP + proton + Shikimate 5-phosphate  (cytosol)
   Genes: ERR2221329.contigs.RAST.CDS.1122
   MetaNetX MNXR4842

6. 3-phosphoshikimate 1-carboxyvinyltransferase, EC 2.5.1.19
   Phosphoenolpyruvate + Shikimate 5-phosphate <=> 5-O-(1-Carboxyvinyl)-3-phosphoshikimate + hydrogenphosphate  (cytosol)
   Genes: ERR2221329.contigs.RAST.CDS.1121
   MetaNetX MNXR4464

7. chorismate synthase, EC 4.2.3.5
   5-O-(1-Carboxyvinyl)-3-phosphoshikimate => chorismate + hydrogenphosphate  (cytosol)
   Genes: ERR2221329.contigs.RAST.CDS.1119
   MetaNetX MNXR1160

8. prephenate dehydratase, EC 4.2.1.51
   proton + Prephenate => Carbon dioxide + Water + keto-phenylpyruvate  (cytosol)
   Genes: ERR2221329.contigs.RAST.CDS.1123
   MetaNetX MNXR4404